Organism: Anthoceros agrestis
Source: MapMan bin assignment (PLAZA 5.0)

Genes assigned to this bin (1):
- AagrBONN_evm.TU.Sc2ySwM_362.593

MapMan bin: Protein biosynthesis > organelle machinery > mitochondrial ribosome > small ribosomal subunit proteome > component mtRPS9
Identifier: 17.7.1.2.7
Parent bin: Protein biosynthesis > organelle machinery > mitochondrial ribosome > small ribosomal subunit proteome
